# Chromatin organisation > nucleosome remodeling > ISWI chromatin remodeling complexes > ISWI-CRA complex

Organism: Chenopodium quinoa
Source: MapMan bin assignment (PLAZA 5.0)

Chromatin organisation > nucleosome remodeling > ISWI chromatin remodeling complexes > ISWI-CRA complex > component RINGLET/RLT (2):
- LOC110700160 (homeobox-DDT domain protein RLT2-like)
- LOC110684026 (homeobox-DDT domain protein RLT2-like)

Chromatin organisation > nucleosome remodeling > ISWI chromatin remodeling complexes > ISWI-CRA complex > component ARID5 (3):
- AUR62001416
- AUR62025956
- LOC110726713 (AT-rich interactive domain-containing protein 4-like)

Chromatin organisation > nucleosome remodeling > ISWI chromatin remodeling complexes > ISWI-CRA complex > component FHA (2):
AUR62016547, LOC110687763

Identifier: 12.4.2.3
Parent bin: Chromatin organisation > nucleosome remodeling > ISWI chromatin remodeling complexes
Child terms with annotated genes: Chromatin organisation > nucleosome remodeling > ISWI chromatin remodeling complexes > ISWI-CRA complex > component RINGLET/RLT (2); Chromatin organisation > nucleosome remodeling > ISWI chromatin remodeling complexes > ISWI-CRA complex > component ARID5 (3); Chromatin organisation > nucleosome remodeling > ISWI chromatin remodeling complexes > ISWI-CRA complex > component FHA (2)
